MapMan bin: Photosynthesis > photophosphorylation > photosystem I > assembly and maintenance > assembly factor (PSA2)
Species: Lonicera japonica
Database: MapMan bin assignment (PLAZA 5.0)
Identifier: 1.1.4.3.7
Parent bin: Photosynthesis > photophosphorylation > photosystem I > assembly and maintenance

Genes assigned to this bin (2):
- Lj2A705G49
- Lj2A706G26
